Target: Rnh1
Organism: Rattus norvegicus (translated from human by orthology)
Identifier: A0A0G2K9E0

Regulation collected from pathway and interaction resources:
Signalling regulators without a cited paper, each activates Rnh1: Mapk1 [Wang]; Mapk8 [PhosphoNetworks, Wang]
Binding partners, no direction known: Ang2 [BioGRID, HINT, HPRD, IntAct, Lit-BM-17; PMID 9311977, 2276743, 25193113, 2742853, 33961781, 10413501, 28514442]; Rnase1 [HINT, HPRD, IntAct, Lit-BM-17, SPIKE; PMID 11342552, 17350650, 29997244, 33961781, 9311977, 32814053, 16189514]; Rnase1l2 [HINT, HPRD, IntAct, Lit-BM-17, SPIKE; PMID 11342552, 17350650, 29997244, 33961781, 9311977, 32814053, 16189514]; Sdcbp [HuRI, IntAct; PMID 25416956, 29892012, 31515488, 32296183]